Fatty acid beta-oxidation in Pedobacter cryophilus

Class: Lipid metabolism. Proteins placed by automatic annotation (unreviewed entries).

Member: 3-hydroxyacyl-CoA dehydrogenase (EC 1.1.1.35). Genes: FA046_05440 (A0A4U1C0U3)
  a (3S)-3-hydroxyacyl-CoA + NAD(+) = a 3-oxoacyl-CoA + NADH + H(+) [RHEA:22432]
